Clusters of the STRING functional association network
Organism: Rosa chinensis

Mixed, incl. Peptidyl-prolyl cis-trans isomerase CYP37-like, and DCD domain-containing protein NRP-like: A0A2P6QB31, A0A2P6R239, A0A2P6S1Z6, A0A2P6S6F0, A0A2P6S7M7
Mixed, incl. Glutathione S-transferase, N-terminal domain, and AhpC/TSA antioxidant enzyme: A0A2P6PFL7, A0A2P6QKF8, A0A2P6R6I6, A0A2P6RAG0, A0A2P6RLI7, A0A2P6RMV4
Plastid-lipid-associated protein: A0A2P6PAI7, A0A2P6Q1L7, A0A2P6Q2E3, A0A2P6QMU6, A0A2P6QQ88, A0A2P6QRA1, A0A2P6RDI3, A0A2P6RRZ2, A0A2P6RS12, A0A2P6RZR3
Plastid-lipid-associated protein: A0A2P6PAI7, A0A2P6Q1L7, A0A2P6QRA1, A0A2P6RDI3, A0A2P6RZR3
Mixed, incl. Protein import into chloroplast stroma, and Cytochrome b6f complex assembly: A0A2P6P1S8, A0A2P6P5G5, A0A2P6PBR0, A0A2P6PBR9, A0A2P6PD89, A0A2P6PJ16, A0A2P6PLU3, A0A2P6PWN9, A0A2P6PYT3, A0A2P6Q0F1, A0A2P6Q1L9, A0A2P6Q1V4, A0A2P6Q2G3, A0A2P6QAI3, A0A2P6QAP2, A0A2P6QCP8, A0A2P6QFL7, A0A2P6QKL5, A0A2P6QLX7, A0A2P6QRV7, A0A2P6QVV2, A0A2P6QYK6, A0A2P6R488, A0A2P6R4Q5, A0A2P6R5J2, A0A2P6R8R1, A0A2P6R8U4, A0A2P6RCB3, A0A2P6RZS1, A0A2P6S6P0, A0A2P6S6Z7, A0A2P6SD63, A0A2P6SEK2, A0A2P6SMX1
Protein import into chloroplast stroma, and Plastid intermembrane space: A0A2P6PD89, A0A2P6PJ16, A0A2P6PLU3, A0A2P6PWN9, A0A2P6PYT3, A0A2P6Q0F1, A0A2P6Q1V4, A0A2P6QFL7, A0A2P6QKL5, A0A2P6QYK6, A0A2P6R8R1, A0A2P6R8U4, A0A2P6RZS1, A0A2P6SD63
Mixed, incl. Protein TIC56, and Nucleoid organization: A0A2P6PD89, A0A2P6PWN9, A0A2P6PYT3, A0A2P6R8R1, A0A2P6RZS1
Plastid intermembrane space, and STI1/HOP, DP domain: A0A2P6PLU3, A0A2P6Q0F1, A0A2P6Q1V4, A0A2P6QKL5, A0A2P6SD63
Mixed, incl. Cytochrome b6f complex assembly, and Rhodanese-like domain-containing protein 11-like: A0A2P6P1S8, A0A2P6P5G5, A0A2P6PBR0, A0A2P6PBR9, A0A2P6Q1L9, A0A2P6Q2G3, A0A2P6QAI3, A0A2P6QAP2, A0A2P6QCP8, A0A2P6R488, A0A2P6R4Q5, A0A2P6R5J2, A0A2P6RCB3, A0A2P6S6P0, A0A2P6S6Z7, A0A2P6SMX1
Cytochrome b6f complex assembly, and Alanine racemase, N-terminal: A0A2P6P1S8, A0A2P6Q1L9, A0A2P6Q2G3, A0A2P6QAI3, A0A2P6QAP2, A0A2P6QCP8, A0A2P6R488, A0A2P6R4Q5, A0A2P6R5J2, A0A2P6S6P0, A0A2P6SMX1
Alanine racemase, N-terminal, and CCB3/YggT: A0A2P6Q1L9, A0A2P6Q2G3, A0A2P6QAI3, A0A2P6QAP2, A0A2P6QCP8, A0A2P6R5J2
Cytochrome b6f complex assembly: A0A2P6P1S8, A0A2P6R488, A0A2P6R4Q5, A0A2P6S6P0, A0A2P6SMX1
Rhodanese-like domain-containing protein 11-like, and Etioplast: A0A2P6P5G5, A0A2P6PBR0, A0A2P6PBR9, A0A2P6RCB3, A0A2P6S6Z7
Iron-sulfur cluster assembly, and Cysteine catabolic process: A0A2P6P5T9, A0A2P6PJ54, A0A2P6PJZ5, A0A2P6PMH1, A0A2P6PNN0, A0A2P6PQR9, A0A2P6PQS7, A0A2P6PWR7, A0A2P6Q894, A0A2P6QBJ3, A0A2P6QDU6, A0A2P6QHA0, A0A2P6QHS6, A0A2P6QL81, A0A2P6QPL0, A0A2P6QQE1, A0A2P6QQJ3, A0A2P6QUF5, A0A2P6QZC2, A0A2P6R8Q9, A0A2P6RBX8, A0A2P6RBY2, A0A2P6RBY7, A0A2P6RBY8, A0A2P6RCQ8, A0A2P6RCR3, A0A2P6RKM2, A0A2P6RPF5, A0A2P6RRH0, A0A2P6RRW0, A0A2P6RT15, A0A2P6RT18, A0A2P6RTF2, A0A2P6RVI3, A0A2P6RYZ2, A0A2P6S2P3, A0A2P6S426, A0A2P6S4L4, A0A2P6S7S7, A0A2P6SB65, A0A2P6SF50, A0A2P6SLX9
Mitochondrial iron-sulfur cluster biogenesis, and NifU-like domain: A0A2P6P5T9, A0A2P6PJ54, A0A2P6PJZ5, A0A2P6PMH1, A0A2P6PNN0, A0A2P6PQS7, A0A2P6Q894, A0A2P6QBJ3, A0A2P6QDU6, A0A2P6QHA0, A0A2P6QHS6, A0A2P6QL81, A0A2P6QPL0, A0A2P6QQE1, A0A2P6QQJ3, A0A2P6QUF5, A0A2P6QZC2, A0A2P6R8Q9, A0A2P6RBX8, A0A2P6RBY2, A0A2P6RBY7, A0A2P6RBY8, A0A2P6RCQ8, A0A2P6RCR3, A0A2P6RKM2, A0A2P6RPF5, A0A2P6RRW0, A0A2P6RT18, A0A2P6RYZ2, A0A2P6S2P3, A0A2P6S426, A0A2P6S4L4, A0A2P6S7S7, A0A2P6SB65, A0A2P6SF50, A0A2P6SLX9
Mixed, incl. Cysteine catabolic process, and NifU-like domain: A0A2P6P5T9, A0A2P6PQS7, A0A2P6Q894, A0A2P6QBJ3, A0A2P6QDU6, A0A2P6QPL0, A0A2P6QQE1, A0A2P6QQJ3, A0A2P6QUF5, A0A2P6QZC2, A0A2P6RCR3, A0A2P6RKM2, A0A2P6RPF5, A0A2P6RRW0, A0A2P6RT18, A0A2P6RYZ2, A0A2P6S2P3, A0A2P6S426, A0A2P6S7S7, A0A2P6SB65, A0A2P6SF50
Mixed, incl. Cysteine catabolic process, and Adrenodoxin, iron-sulphur binding site: A0A2P6P5T9, A0A2P6PQS7, A0A2P6Q894, A0A2P6QBJ3, A0A2P6QDU6, A0A2P6QQE1, A0A2P6QUF5, A0A2P6RCR3, A0A2P6RKM2, A0A2P6RPF5, A0A2P6RRW0, A0A2P6RT18, A0A2P6RYZ2, A0A2P6S2P3, A0A2P6S426, A0A2P6SF50
Mixed, incl. Adrenodoxin, iron-sulphur binding site, and [2Fe-2S] cluster assembly: A0A2P6P5T9, A0A2P6PQS7, A0A2P6Q894, A0A2P6QDU6, A0A2P6QQE1, A0A2P6QUF5, A0A2P6RCR3, A0A2P6RT18, A0A2P6S2P3, A0A2P6S426
Mixed, incl. Adrenodoxin, iron-sulphur binding site, and Iron incorporation into metallo-sulfur cluster: A0A2P6P5T9, A0A2P6PQS7, A0A2P6QDU6, A0A2P6S2P3, A0A2P6S426
Uncharacterized protein At5g03900-like, and FeS assembly protein IscA, plant/cyanobacteria type: A0A2P6PJZ5, A0A2P6PMH1, A0A2P6QHS6, A0A2P6QL81, A0A2P6R8Q9, A0A2P6RBX8, A0A2P6RBY7, A0A2P6RBY8, A0A2P6RCQ8, A0A2P6S4L4, A0A2P6SLX9
Uncharacterized protein At5g03900-like, and Co-chaperone Hsc20: A0A2P6PJZ5, A0A2P6PMH1, A0A2P6RBY8, A0A2P6RCQ8, A0A2P6SLX9
SUF system FeS cluster assembly, SufBD, and Mo-molybdopterin cofactor sulfurase activity: A0A2P6P7E4, A0A2P6P9T3, A0A2P6PJ04, A0A2P6PMX8, A0A2P6PQD6, A0A2P6Q2R4, A0A2P6Q2S9, A0A2P6Q2U0, A0A2P6Q2W0, A0A2P6R0D1, A0A2P6R193, A0A2P6RGH4, A0A2P6RMZ3, A0A2P6RN19, A0A2P6SBW2, A0A2P6SLU2
Mixed, incl. Fe-S metabolism associated domain, and Mo-molybdopterin cofactor sulfurase activity: A0A2P6P9T3, A0A2P6PMX8, A0A2P6R193, A0A2P6RGH4, A0A2P6SLU2
SUF system FeS cluster assembly, SufBD, and Mitochondrial ABC transporters: A0A2P6PJ04, A0A2P6PQD6, A0A2P6Q2W0, A0A2P6RMZ3, A0A2P6SBW2
Iron-sulfur cluster assembly, and BolA protein: A0A2P6P1J9, A0A2P6PAN4, A0A2P6PAP1, A0A2P6PES8, A0A2P6PVI9, A0A2P6Q228, A0A2P6Q421, A0A2P6QLH0, A0A2P6QSY9, A0A2P6QUE1, A0A2P6R558, A0A2P6R5I9, A0A2P6R909, A0A2P6RBY0, A0A2P6RIE4, A0A2P6RJP8, A0A2P6RMF4, A0A2P6RRY2, A0A2P6RWE0, A0A2P6RXE4, A0A2P6S352, NBP35, A0A2P6SB61
BolA protein, and Glutaredoxin, PICOT-like: A0A2P6P1J9, A0A2P6Q421, A0A2P6QLH0, A0A2P6QUE1, A0A2P6R558, A0A2P6R5I9, A0A2P6R909, A0A2P6RRY2, A0A2P6RWE0, A0A2P6S352
BolA protein, and Glutaredoxin, PICOT-like: A0A2P6QLH0, A0A2P6QUE1, A0A2P6R558, A0A2P6RRY2, A0A2P6RWE0
Mixed, incl. Mrp/NBP35 ATP-binding protein, and CIA complex: A0A2P6PAN4, A0A2P6PAP1, A0A2P6PES8, A0A2P6PVI9, A0A2P6Q228, A0A2P6RBY0, A0A2P6RIE4, A0A2P6RMF4, A0A2P6RXE4, NBP35
CIA complex, and MIP18 family: A0A2P6PAN4, A0A2P6PAP1, A0A2P6Q228, A0A2P6RBY0, A0A2P6RXE4
Protein lipoylation, and Tricarboxylic acid biosynthetic process: A0A2P6P2N5, A0A2P6PWW7, A0A2P6Q5S3, A0A2P6Q756, A0A2P6QL39, A0A2P6QMF4, A0A2P6QT93, LIP1P, A0A2P6RY57, LIP1, A0A2P6SFG6
Lipoic acid metabolism: A0A2P6PWW7, A0A2P6QL39, A0A2P6QMF4, LIP1P, LIP1
Essential protein Yae1, N-terminal, and Formiminotransferase, N-terminal subdomain: A0A2P6PCB8, A0A2P6RU07, A0A2P6S2Y7, A0A2P6S2Z7, A0A2P6S8J2
Mixed, incl. GDP binding, and ZC3H15/TMA46 family, C-terminal: A0A2P6P3Y2, A0A2P6PTT8, A0A2P6Q035, A0A2P6QD91, A0A2P6QRL8, A0A2P6QRQ7, A0A2P6R5E2, A0A2P6RAH4, A0A2P6RR97, A0A2P6RRC3, A0A2P6RXW6, A0A2P6RYJ0, A0A2P6SJQ8
SNARE complex, and Vesicle-fusing ATPase: A0A2P6P2U1, A0A2P6P2V6, A0A2P6PAG9, A0A2P6PE28, A0A2P6PSG1, A0A2P6PTA5, A0A2P6PVJ3, A0A2P6PWM9, A0A2P6PWP2, A0A2P6PWP8, A0A2P6PWQ7, A0A2P6Q1R1, A0A2P6Q3F8, A0A2P6Q3I9, A0A2P6Q434, A0A2P6Q6S2, A0A2P6QA21, A0A2P6QCG0, A0A2P6QCV6, A0A2P6QDR6, A0A2P6QDS3, A0A2P6QQJ2, A0A2P6QXN6, A0A2P6QXP5, A0A2P6QXU9, A0A2P6QXY2, A0A2P6R0Q9, A0A2P6R2P2, A0A2P6R7G9, A0A2P6RH40, A0A2P6RI96, A0A2P6RVJ7, A0A2P6RVK4, A0A2P6RYX5, A0A2P6S486, A0A2P6S5U0, A0A2P6S5U7, A0A2P6S6T2, A0A2P6SC36, A0A2P6SFT2, A0A2P6SL57, A0A2P6SLK3, A0A2P6SN46
SNARE complex, and Transcytosis: A0A2P6P2U1, A0A2P6P2V6, A0A2P6PAG9, A0A2P6PE28, A0A2P6PSG1, A0A2P6PTA5, A0A2P6PVJ3, A0A2P6PWM9, A0A2P6PWP2, A0A2P6PWP8, A0A2P6PWQ7, A0A2P6Q1R1, A0A2P6Q3I9, A0A2P6Q6S2, A0A2P6QA21, A0A2P6QCG0, A0A2P6QCV6, A0A2P6QDR6, A0A2P6QDS3, A0A2P6QQJ2, A0A2P6QXU9, A0A2P6R0Q9, A0A2P6R2P2, A0A2P6R7G9, A0A2P6RH40, A0A2P6RI96, A0A2P6RVJ7, A0A2P6RVK4, A0A2P6RYX5, A0A2P6S486, A0A2P6S5U0, A0A2P6S5U7, A0A2P6S6T2, A0A2P6SC36, A0A2P6SFT2, A0A2P6SL57, A0A2P6SLK3, A0A2P6SN46
SNARE complex, and Transcytosis: A0A2P6PE28, A0A2P6PTA5, A0A2P6PVJ3, A0A2P6PWM9, A0A2P6PWQ7, A0A2P6Q1R1, A0A2P6Q6S2, A0A2P6QA21, A0A2P6QDR6, A0A2P6QDS3, A0A2P6QQJ2, A0A2P6QXU9, A0A2P6R0Q9, A0A2P6RVJ7, A0A2P6RVK4, A0A2P6RYX5, A0A2P6S5U0, A0A2P6S5U7, A0A2P6SC36, A0A2P6SFT2, A0A2P6SL57, A0A2P6SN46
SNARE interactions in vesicular transport, and Soluble NSF attachment protein, SNAP: A0A2P6PE28, A0A2P6PTA5, A0A2P6PVJ3, A0A2P6PWM9, A0A2P6PWQ7, A0A2P6Q1R1, A0A2P6Q6S2, A0A2P6QA21, A0A2P6QDR6, A0A2P6QDS3, A0A2P6QQJ2, A0A2P6R0Q9, A0A2P6RVK4, A0A2P6RYX5, A0A2P6S5U7, A0A2P6SFT2, A0A2P6SL57
SNARE interactions in vesicular transport, and Sec1-like, domain 2: A0A2P6PE28, A0A2P6PTA5, A0A2P6PVJ3, A0A2P6PWM9, A0A2P6Q1R1, A0A2P6QDR6, A0A2P6QDS3, A0A2P6QQJ2, A0A2P6RVK4, A0A2P6RYX5, A0A2P6SFT2, A0A2P6SL57
Mixed, incl. Syntaxin-5 N-terminal, Sly1p-binding domain, and BET1, SNARE domain: A0A2P6PE28, A0A2P6Q1R1, A0A2P6QDR6, A0A2P6QDS3, A0A2P6QQJ2, A0A2P6RYX5
GDP binding, and ZC3H15/TMA46 family, C-terminal: A0A2P6RAH4, A0A2P6RR97, A0A2P6RXW6, A0A2P6RYJ0, A0A2P6SJQ8
